Glycolate biosynthesis in Pseudomonas moorei

Class: Organic acid metabolism. Proteins placed by automatic annotation (unreviewed entries).

Sub-pathway: glycolate from 2-phosphoglycolate
Step 1 of 1: phosphoglycolate phosphatase (EC 3.1.3.18). Genes: SAMN04490195_4958 (A0A1H1I777)
  2-phosphoglycolate + H2O = glycolate + phosphate [RHEA:14369]
